AP2e targets
Solanum lycopersicum, PlantRegMap

Transcription factor gene: Solyc06g075510.2
Product: APETALA2-like protein AP2e
Method: promoter scan with the factor's binding motif, no further support

Genes with the motif in their promoter (173):
ERF-H13, NOR, Solyc00g005280.1, Solyc00g007170.1, Solyc00g008120.1, Solyc00g008130.1, Solyc00g010770.1, Solyc00g020970.1, Solyc00g020980.1, Solyc00g034010.1, Solyc00g049620.1, Solyc00g065630.1, Solyc00g090650.1, Solyc00g090660.1, Solyc00g090870.2, Solyc00g102000.1, Solyc00g111370.1, Solyc01g006930.2, Solyc01g008670.2, Solyc01g015090.1, Solyc01g015180.1, Solyc01g017780.1, Solyc01g018020.1, Solyc01g057490.2, Solyc01g065920.1,
Solyc01g067050.1, Solyc01g067870.2, Solyc01g067980.1, Solyc01g080380.2, Solyc01g081290.2, Solyc01g088120.1, Solyc01g095340.2, Solyc01g099380.2, Solyc01g101010.2, Solyc01g104180.2, Solyc01g105970.2, Solyc01g110200.1, Solyc01g110400.2, Solyc01g111710.2, Solyc02g014710.1, Solyc02g043950.1, Solyc02g064540.1, Solyc02g064890.1, Solyc02g065220.2, Solyc02g065310.1, Solyc02g067270.1, Solyc02g069710.2, Solyc02g070270.1, Solyc02g070500.1, Solyc02g077930.1,
Solyc02g081760.1, Solyc02g082550.2, Solyc02g085230.2, Solyc02g087610.1, Solyc02g090620.2, Solyc02g091750.2, Solyc02g094140.2, Solyc03g005950.1, Solyc03g006230.1, Solyc03g006420.2, Solyc03g006550.2, Solyc03g007760.2, Solyc03g025940.1, Solyc03g031790.1, Solyc03g032050.2, Solyc03g058210.1, Solyc03g078750.1, Solyc03g083820.1, Solyc03g095230.2, Solyc03g095370.2, Solyc03g113990.2, Solyc03g114400.2, Solyc03g118310.2, Solyc03g118330.1, Solyc03g118650.2,
Solyc03g123560.2, Solyc04g008160.1, Solyc04g009110.1, Solyc04g015500.2, Solyc04g051290.1, Solyc04g071010.2, Solyc04g079130.2, Solyc05g006500.2, Solyc05g008770.2, Solyc05g009500.2, Solyc05g010380.1, Solyc05g010450.1, Solyc05g012710.2, Solyc05g012860.1, Solyc05g015870.1, Solyc05g015890.2, Solyc05g021500.1, Solyc05g023600.1, Solyc05g025880.1, Solyc05g026550.2, Solyc06g007950.2, Solyc06g035850.1, Solyc06g048380.1, Solyc06g052000.1, Solyc06g060030.1,
Solyc06g060680.1, Solyc06g066240.2, Solyc06g074430.2, Solyc06g076970.2, Solyc07g005360.2, Solyc07g006890.1, Solyc07g008930.1, Solyc07g009390.1, Solyc07g017970.1, Solyc07g021050.1, Solyc07g026540.1, Solyc07g032370.1, Solyc07g040880.2, Solyc07g043400.1, Solyc07g055120.2, Solyc07g061750.2, Solyc07g064220.1, Solyc07g066000.2, Solyc08g006250.1, Solyc08g008310.2, Solyc08g008440.1, Solyc08g013970.1, Solyc08g014020.2, Solyc08g016410.1, Solyc08g029040.1,
Solyc08g048290.2, Solyc08g059720.1, Solyc08g061110.1, Solyc08g061120.1, Solyc08g061870.1, Solyc08g062290.2, Solyc08g062400.1, Solyc08g065440.2, Solyc08g066430.1, Solyc08g080680.2, Solyc08g082300.2, Solyc09g007260.2, Solyc09g008700.1, Solyc09g011200.1, Solyc09g012060.1, Solyc09g017980.1, Solyc09g018630.2, Solyc09g018640.1, Solyc09g056150.1, Solyc09g061630.1, Solyc09g075890.2, Solyc09g082430.1, Solyc09g083190.2, Solyc09g083300.1, Solyc09g098480.1,
Solyc10g007820.2, Solyc10g009380.2, Solyc10g054930.1, Solyc10g062060.1, Solyc10g074510.1, Solyc10g084640.1, Solyc11g013820.1, Solyc11g020270.1, Solyc11g056610.1, Solyc11g063560.1, Solyc11g069980.1, Solyc12g009540.1, Solyc12g013970.1, Solyc12g014090.1, Solyc12g019230.1, Solyc12g026360.1, Solyc12g038940.1, Solyc12g055730.1, Solyc12g062470.1, Solyc12g082770.1, Solyc12g082790.1, Solyc12g088280.1, Solyc12g098550.1
